# Glycerophospholipid metabolism - Peptoniphilus equinus
KEGG pathway pequ00564
Organism: Peptoniphilus equinus (Prokaryotes > Bacteria > other Bacillota > Peptoniphilus)
Genes are placed on KEGG's reference pathway by orthology. The organism may not use every step.
Class: Metabolism > Lipid metabolism

Reactions:
- Phosphatidate => CDP-diacylglycerol. CTP + Phosphatidate <=> Diphosphate + CDP-diacylglycerol (R01799, EC 2.7.7.41). Catalysed by phosphatidate cytidylyltransferase: O6R05_03735.
- 1,2-Diacyl-sn-glycerol => Phosphatidate. ATP + 1,2-Diacyl-sn-glycerol <=> ADP + Phosphatidate (R02240, EC 2.7.1.107). Catalysed by diacylglycerol kinase (ATP): O6R05_02205.
- sn-Glycerol 3-phosphate <=> Glycerone phosphate. sn-Glycerol 3-phosphate + NAD+ <=> Glycerone phosphate + NADH + H+ (R00842, EC 1.1.1.94). Catalysed by glycerol-3-phosphate dehydrogenase (NAD(P)+): O6R05_03975.
- 1-Acyl-sn-glycerol 3-phosphate => Phosphatidate. Phosphatidate + CoA <=> 1-Acyl-sn-glycerol 3-phosphate + Acyl-CoA (R02241, EC 2.3.1.51). Catalysed by 1-acyl-sn-glycerol-3-phosphate acyltransferase: O6R05_03415.
- sn-Glycerol 3-phosphate <=> Glycerone phosphate. sn-Glycerol 3-phosphate + NADP+ <=> Glycerone phosphate + NADPH + H+ (R00844, EC 1.1.1.94). Catalysed by glycerol-3-phosphate dehydrogenase (NAD(P)+): O6R05_03975.
- sn-Glycerol 3-phosphate => 1-Acyl-sn-glycerol 3-phosphate. Acyl phosphate + sn-Glycerol 3-phosphate <=> 1-Acyl-sn-glycerol 3-phosphate + Orthophosphate (R12241, EC 2.3.1.275). Catalysed by acyl phosphate:glycerol-3-phosphate acyltransferase: plsY (O6R05_03980).
- CDP-diacylglycerol => Phosphatidylglycerophosphate. CDP-diacylglycerol + sn-Glycerol 3-phosphate <=> CMP + Phosphatidylglycerophosphate (R01801, EC 2.7.8.5). Catalysed by CDP-diacylglycerol---glycerol-3-phosphate 3-phosphatidyltransferase: pgsA (O6R05_03820).
- Phosphatidylglycerol => Cardiolipin. 2 Phosphatidylglycerol <=> Cardiolipin + Glycerol (R07390, EC 2.7.8.-). Catalysed by cardiolipin synthase A/B: cls (O6R05_04810).
